Regulon: Sevir.9G514300 targets
Species: Setaria viridis
Database: PlantRegMap
Method: promoter motif matches that lie in conserved elements or pass the FunTFBS conservation filter

Targets with a functional binding site (FunTFBS) (6):
Sevir.1G342000, Sevir.2G260300, Sevir.2G260400, Sevir.9G090400, Sevir.9G482900, Sevir.9G567700

Targets with a motif in a conserved element (44):
Sevir.9G080600, Sevir.7G228900, Sevir.5G399600, Sevir.2G426300, Sevir.7G221300, Sevir.9G466300, Sevir.9G239500, Sevir.5G109600, Sevir.3G410700, Sevir.5G302600, Sevir.1G312200, Sevir.1G020300, Sevir.5G093800, Sevir.1G103000, Sevir.9G369800, Sevir.2G047000, Sevir.9G507400, Sevir.9G025700, Sevir.3G361400, Sevir.9G040900, Sevir.9G457900, Sevir.2G353400, Sevir.8G004200, Sevir.9G206300, Sevir.2G204000,
Sevir.7G221200, Sevir.8G207800, Sevir.9G009600, Sevir.5G401400, Sevir.1G270700, Sevir.3G282500, Sevir.9G109700, Sevir.4G155800, Sevir.2G262800, Sevir.3G248700, Sevir.2G305900, Sevir.5G023400, Sevir.2G332700, Sevir.9G460900, Sevir.5G444200, Sevir.7G245500, Sevir.1G306500, Sevir.5G048800, Sevir.1G261500
